EMBL GEMs Polaromonas naphthalenivorans CJ2: Folate Metabolism
Organism: Polaromonas naphthalenivorans CJ2
9 reactions and 7 genes.
The model file names no subsystems; reactions are grouped by the subsystem or pathway that their identifiers have in BiGG, VMH, KEGG or MetaCyc, so a group may be only a fragment of its pathway.

- NADPH + Folate → 7,8-Dihydrofolate + NADP+ in the cytosol. Folate reductase (EC 1.5.1.3), encoded by WP_011802152.1.
- Glycolaldehyde + H2O + NAD+ → Glycolate + 2 H+ + NADH in the cytosol. Glycolaldehyde dehydrogenase (EC 1.2.1.21), encoded by WP_041377122.1.
- 5,10-Methylenetetrahydrofolate + NADP+ ⇌ 5,10-Methenyltetrahydrofolate + NADPH in the cytosol. Methylenetetrahydrofolate dehydrogenase (NADP) (EC 1.5.1.5), encoded by WP_011801169.1.
- H2O + 5,10-Methenyltetrahydrofolate ⇌ 10-Formyltetrahydrofolate + H+ in the cytosol. Methenyltetrahydrofolate cyclohydrolase (EC 3.5.4.9), encoded by WP_011801169.1.
- 10-Formyltetrahydrofolate + H2O → Formate + H+ + 5,6,7,8-Tetrahydrofolate in the cytosol. Formyltetrahydrofolate deformylase (EC 3.5.1.10), encoded by WP_011799727.1.
- H2O + 5,10-Methenyltetrahydrofolate → 5-Formyltetrahydrofolate + H+ in the cytosol. Tetrahydrofolate aminomethyltransferase (EC 2.1.2.10), encoded by WP_011802280.1.
- 5-Formyltetrahydrofolate + H+ → H2O + 5,10-Methenyltetrahydrofolate in the cytosol. Aminomethyltransferase (EC 2.1.2.10), encoded by WP_011799949.1.
- 5-Formyltetrahydrofolate + L-Glutamate + H+ → 5,6,7,8-Tetrahydrofolate + N-Formyl-L-glutamate in the cytosol. 5-Formyltetrahydrofolate (EC 2.1.2.5), no gene assigned.
- 2 H+ + 5,10-Methylenetetrahydrofolate + NADPH → 5-Methyltetrahydrofolate + NADP+ in the cytosol. 5 10 methylenetetrahydrofolatereductase  NADPH (EC 1.5.1.20), encoded by WP_011799912.1.